Organism: Lactovum miscens. Proteins placed by automatic annotation (unreviewed entries).

Sub-pathway: S-adenosyl-L-methionine from L-methionine
Step 1 of 1: methionine adenosyltransferase (EC 2.5.1.6). Genes: metK (HNQ37_000072, A0A841C4D4)
  L-methionine + ATP + H2O = S-adenosyl-L-methionine + phosphate + diphosphate [RHEA:21080]

Pathway: S-adenosyl-L-methionine biosynthesis (amino-acid biosynthesis) in Lactovum miscens.
